EMBL GEMs Nitriliruptor alkaliphilus DSM 45188: Nucleotide Salvage Pathway
Organism: Nitriliruptor alkaliphilus DSM 45188
95 reactions and 65 genes.
The model file names no subsystems; reactions are grouped by the subsystem or pathway that their identifiers have in BiGG, VMH, KEGG or MetaCyc, so a group may be only a fragment of its pathway.

1. Adenylate kinase, EC 2.7.4.3
   AMP + ATP ⇌ 2 ADP  (cytosol)
   Genes: WP_052664380.1

2. Adentylate kinase (GTP), EC 2.7.4.4
   AMP + GTP ⇌ ADP + GDP  (cytosol)
   Genes: WP_052664380.1

3. Adenylate cyclase, EC 4.6.1.1
   ATP → CAMP + Diphosphate  (cytosol)
   Genes: WP_052665300.1 or WP_052665653.1 or WP_052666870.1 or WP_083441209.1 or (WP_052665299.1 and WP_052665300.1)

4. 3',5'-cyclic-nucleotide phosphodiesterase, EC 3.1.4.53
   CAMP + H2O → AMP + H+  (cytosol)
   Genes: WP_052668287.1 or WP_083441191.1 or WP_083441470.1

5. Ap4A synthetase, EC 2.7.7
   2 ATP + H+ → P1,P4-Bis(5'-adenosyl) tetraphosphate + Diphosphate  (cytosol)
   Genes: WP_083441322.1

6. Ap4A hydrolase, EC 3.6.1.41
   P1,P4-Bis(5'-adenosyl) tetraphosphate + H2O → 2 ADP + 2 H+  (cytosol)

7. ATP amine hydrolysis (spontaneous), EC 3.5.4.18
   ATP + H+ + H2O → ITP + Ammonium  (cytosol)
   Genes: none (spontaneous)

8. Adentylate kinase (ITP)
   AMP + ITP ⇌ ADP + IDP  (cytosol)
   Genes: WP_052664380.1

9. Nucleoside-triphosphatase (ITP), EC 3.6.1.5
   H2O + ITP → H+ + IDP + Phosphate  (cytosol)
   Genes: WP_052667137.1

10. Nucleoside triphosphate pyrophosphorylase (itp), EC 3.6.1.8
   H2O + ITP → H+ + IMP + Diphosphate  (cytosol)
   Genes: WP_052666087.1 or WP_083442297.1

11. Cytosine deaminase, EC 3.5.4.1
   Cytosine + H+ + H2O → Ammonium + Uracil  (cytosol)
   Genes: WP_052664671.1 or WP_052664854.1

12. Deoxyuridine phosphorylase, EC 2.4.2.4
   Deoxyuridine + Phosphate ⇌ 2-Deoxy-D-ribose 1-phosphate + Uracil  (cytosol)
   Genes: WP_052667422.1 or WP_052669340.1

13. Purine-nucleoside phosphorylase (Deoxyadenosine), EC 2.4.2.1
   Deoxyadenosine + Phosphate ⇌ 2-Deoxy-D-ribose 1-phosphate + Adenine  (cytosol)
   Genes: WP_052669340.1

14. Purine-nucleoside phosphorylase (Deoxyguanosine), EC 2.4.2.4
   Deoxyguanosine + Phosphate ⇌ 2-Deoxy-D-ribose 1-phosphate + Guanine  (cytosol)
   Genes: WP_052669340.1

15. Purine-nucleoside phosphorylase (Deoxyinosine), EC 2.4.2.4
   Deoxyinosine + Phosphate ⇌ 2-Deoxy-D-ribose 1-phosphate + Hypoxanthine  (cytosol)
   Genes: WP_052669340.1

16. Thymidine phosphorylase, EC 2.4.2.4
   Phosphate + Thymidine ⇌ 2-Deoxy-D-ribose 1-phosphate + Thymine  (cytosol)
   Genes: WP_052667422.1

17. Hypoxanthine dehydrogenase, EC 1.17.1.4
   H2O + Hypoxanthine + NAD+ → H+ + NADH + Xanthine  (cytosol)
   Genes: WP_052665173.1 or WP_052665310.1

18. Purine-nucleoside phosphorylase (Xanthosine), EC 2.4.2.1
   Phosphate + Xanthosine ⇌ Alpha-D-Ribose 1-phosphate + Xanthine  (cytosol)
   Genes: WP_052669340.1

19. Purine-nucleoside phosphorylase (Adenosine), EC 2.4.2.1
   Adenosine + Phosphate ⇌ Adenine + Alpha-D-Ribose 1-phosphate  (cytosol)
   Genes: WP_052669340.1

20. Adenine deaminase, EC 3.5.4.2
   Adenine + H+ + H2O → Hypoxanthine + Ammonium  (cytosol)
   Genes: WP_083441601.1

21. Hypoxanthine phosphoribosyltransferase (Hypoxanthine), EC 2.4.2.8
   Hypoxanthine + 5-Phospho-alpha-D-ribose 1-diphosphate → IMP + Diphosphate  (cytosol)
   Genes: WP_052665207.1 or WP_052665486.1

22. Purine-nucleoside phosphorylase (Inosine), EC 2.4.2.15
   Inosine + Phosphate ⇌ Hypoxanthine + Alpha-D-Ribose 1-phosphate  (cytosol)
   Genes: WP_052669340.1

23. Purine-nucleoside phosphorylase (Guanosine), EC 2.4.2.15
   Guanosine + Phosphate ⇌ Guanine + Alpha-D-Ribose 1-phosphate  (cytosol)
   Genes: WP_052669340.1

24. Guanine phosphoribosyltransferase, EC 2.4.2.8
   Guanine + 5-Phospho-alpha-D-ribose 1-diphosphate → GMP + Diphosphate  (cytosol)
   Genes: WP_052665207.1 or WP_052665486.1 or WP_052667319.1

25. Guanylate kinase (GMP:ATP), EC 2.7.4.8
   ATP + GMP ⇌ ADP + GDP  (cytosol)
   Genes: WP_052667129.1 or WP_052667366.1

26. 5'-nucleotidase (GMP), EC 3.1.3.5
   GMP + H2O → Guanosine + Phosphate  (cytosol)
   Genes: WP_052667811.1

27. Pyrimidine-nucleoside phosphorylase (uracil), EC 2.4.2.3
   Phosphate + Uridine ⇌ Alpha-D-Ribose 1-phosphate + Uracil  (cytosol)
   Genes: WP_052667422.1

28. Uracil phosphoribosyltransferase, EC 2.4.2.9
   5-Phospho-alpha-D-ribose 1-diphosphate + Uracil → Diphosphate + UMP  (cytosol)
   Genes: WP_052664188.1 or WP_052667355.1

29. 5'-nucleotidase (UMP), EC 3.1.3.5
   H2O + UMP → Phosphate + Uridine  (cytosol)
   Genes: WP_052667811.1 or WP_083442085.1 or WP_083442189.1

30. UMP kinase, EC 2.7.4.4
   ATP + UMP ⇌ ADP + UDP  (cytosol)
   Genes: WP_052666446.1 or WP_052667429.1

31. Adenine phosphoribosyltransferase, EC 2.4.2.8
   Adenine + 5-Phospho-alpha-D-ribose 1-diphosphate → AMP + Diphosphate  (cytosol)
   Genes: WP_052667319.1

32. Xanthine dehydrogenase, EC 1.17.1.4
   H2O + NAD+ + Xanthine → H+ + NADH + Urate  (cytosol)
   Genes: WP_052665173.1 or WP_052665310.1 or WP_052667920.1

33. Xanthine phosphoribosyltransferase, EC 2.4.2.8
   5-Phospho-alpha-D-ribose 1-diphosphate + Xanthine → Diphosphate + Xanthosine 5'-phosphate  (cytosol)
   Genes: WP_052665207.1

34. 5'-nucleotidase (XMP), EC 3.1.3.5
   H2O + Xanthosine 5'-phosphate → Phosphate + Xanthosine  (cytosol)
   Genes: WP_052667811.1

35. Cytidylate kinase (CMP), EC 2.7.4.25
   ATP + CMP ⇌ ADP + CDP  (cytosol)
   Genes: WP_052667429.1

36. Nucleoside-diphosphate kinase (ATP:CDP), EC 2.7.4.6
   ATP + CDP ⇌ ADP + CTP  (cytosol)
   Genes: WP_052668887.1

37. Nucleoside-triphosphatase (CTP), EC 3.6.1.5
   CTP + H2O → CDP + H+ + Phosphate  (cytosol)
   Genes: WP_052667137.1

38. Pyruvate kinase(4), EC 2.7.1.40
   CDP + H+ + Phosphoenolpyruvate → CTP + Pyruvate  (cytosol)
   Genes: WP_052664186.1

39. Nucleoside triphosphate pyrophosphorylase (ctp), EC 3.6.1.8
   CTP + H2O → CMP + H+ + Diphosphate  (cytosol)
   Genes: WP_052664183.1 or WP_052666087.1 or WP_052667536.1 or WP_052668123.1

40. Ribonucleoside-diphosphate reductase (CDP), EC 1.17.4.1
   CDP + Reduced thioredoxin → DCDP + H2O + Oxidized thioredoxin  (cytosol)
   Genes: WP_052667475.1 or WP_083441546.1 or WP_083441751.1

41. Cytidylate kinase (dCMP), EC 2.7.4.25
   ATP + DCMP ⇌ ADP + DCDP  (cytosol)
   Genes: WP_052667429.1

42. Nucleoside-diphosphate kinase (ATP:dCDP), EC 2.7.4.6
   ATP + DCDP ⇌ ADP + DCTP  (cytosol)
   Genes: WP_052668887.1

43. DCTP deaminase, EC 3.5.4.13
   DCTP + H+ + H2O → DUTP + Ammonium  (cytosol)
   Genes: WP_052665161.1

44. DUTP diphosphatase, EC 3.6.1.23
   DUTP + H2O → DUMP + H+ + Diphosphate  (cytosol)
   Genes: WP_052666087.1 or WP_052669701.1

45. 5'-nucleotidase (dUMP), EC 3.1.3.89
   DUMP + H2O → Deoxyuridine + Phosphate  (cytosol)
   Genes: WP_052667811.1 or WP_083442085.1 or WP_083442189.1

46. Deoxyuridine kinase (ATP:Deoxyuridine), EC 2.7.1.21
   ATP + Deoxyuridine → ADP + DUMP + H+  (cytosol)
   Genes: WP_083441160.1

47. Uridylate kinase (dUMP), EC 2.7.4.9
   ATP + DUMP ⇌ ADP + DUDP  (cytosol)
   Genes: WP_052666446.1

48. Nucleoside-diphosphate kinase (ATP:dUDP), EC 2.7.4.6
   ATP + DUDP ⇌ ADP + DUTP  (cytosol)
   Genes: WP_052668887.1

49. Nucleoside triphosphate pyrophosphorylase (dctp), EC 3.6.1.65
   DCTP + H2O → DCMP + H+ + Diphosphate  (cytosol)
   Genes: WP_052664183.1 or WP_052666087.1 or WP_052667536.1 or WP_052668123.1

50. 5'-nucleotidase (dCMP), EC 3.1.3.89
   DCMP + H2O → Deoxycytidine + Phosphate  (cytosol)
   Genes: WP_052667811.1

51. Deoxycytidine deaminase, EC 3.5.4.5
   Deoxycytidine + H+ + H2O → Deoxyuridine + Ammonium  (cytosol)
   Genes: WP_052669928.1

52. Diguanylate cyclase
   2 GTP → 2 Diphosphate + Cyclic diguanosine monophosphate  (cytosol)
   Genes: WP_052664692.1 or WP_052664967.1 or WP_052665290.1 or WP_052665527.1 or WP_052665897.1 or WP_052666855.1 or WP_052666934.1 or WP_052668684.1 or WP_052669067.1 or WP_083441093.1 or WP_083441261.1

53. GTP diphosphohydrolase, EC 3.6.1.5
   GTP + 2 H2O → GMP + 2 H+ + 2 Phosphate  (cytosol)
   Genes: WP_052667320.1

54. GTP amine hydrolysis (spontaneous)
   GTP + H+ + H2O → Ammonium + XTP  (cytosol)
   Genes: none (spontaneous)

55. Nucleoside triphosphate pyrophosphorylase (xtp), EC 3.6.1.66
   H2O + XTP → H+ + Diphosphate + Xanthosine 5'-phosphate  (cytosol)
   Genes: WP_083442297.1

56. Guanylate cyclase, EC 4.6.1.2
   GTP → 3',5'-Cyclic GMP + Diphosphate  (cytosol)
   Genes: WP_083441209.1

57. 3',5'-cyclic-nucleotide phosphodiesterase, EC 3.1.4.35
   3',5'-Cyclic GMP + H2O → GMP + H+  (cytosol)
   Genes: WP_083441191.1 or WP_083441470.1

58. Linear diguanylate phosphodiesterase
   H2O + 5-Phosphoguanylyl(3->5)guanosine → 2 GMP + H+  (cytosol)

59. Nucleoside-diphosphate kinase (ATP:GDP), EC 2.7.4.6
   ATP + GDP ⇌ ADP + GTP  (cytosol)
   Genes: WP_052668887.1

60. Nucleoside-diphosphate kinase (ATP:UDP), EC 2.7.4.6
   ATP + UDP ⇌ ADP + UTP  (cytosol)
   Genes: WP_052668887.1

61. Nucleoside triphosphate pyrophosphorylase (utp), EC 3.6.1.8
   H2O + UTP → H+ + Diphosphate + UMP  (cytosol)
   Genes: WP_052666087.1

62. Nicotinate-nucleotide adenylyltransferase, EC 2.7.7.18
   ATP + H+ + Nicotinate D-ribonucleotide ⇌ Deamino-NAD+ + Diphosphate  (cytosol)
   Genes: WP_052668942.1

63. 5'-nucleotidase (CMP), EC 3.1.3.91
   CMP + H2O → Cytidine + Phosphate  (cytosol)
   Genes: WP_052667811.1

64. Cytidine deaminase, EC 3.5.4.5
   Cytidine + H+ + H2O → Ammonium + Uridine  (cytosol)
   Genes: WP_052669928.1

65. 5'-nucleotidase (AMP), EC 3.1.3.5
   AMP + H2O → Adenosine + Phosphate  (cytosol)
   Genes: WP_052667811.1

66. Adenosine deaminase, EC 3.5.4.4
   Adenosine + H+ + H2O → Inosine + Ammonium  (cytosol)
   Genes: WP_052668526.1 or WP_083441898.1

67. Adenosine kinase, EC 2.7.1.74
   Adenosine + ATP → ADP + AMP + H+  (cytosol)
   Genes: WP_052664380.1 or WP_052667488.1

68. Nucleoside-triphosphatase (GTP), EC 3.6.5.6
   GTP + H2O → GDP + H+ + Phosphate  (cytosol)
   Genes: WP_052667137.1

69. Nucleoside triphosphate pyrophosphorylase (gtp), EC 3.6.1.8
   GTP + H2O → GMP + H+ + Diphosphate  (cytosol)
   Genes: WP_052666087.1 or WP_083442088.1

70. Nucleoside triphosphate pyrophosphorylase (atp), EC 3.6.1.8
   ATP + H2O → AMP + H+ + Diphosphate  (cytosol)
   Genes: WP_052666087.1

71. Pyruvate kinase(2), EC 2.7.1.40
   H+ + Phosphoenolpyruvate + UDP → Pyruvate + UTP  (cytosol)
   Genes: WP_052664186.1

72. Pyruvate kinase(3), EC 2.7.1.40
   GDP + H+ + Phosphoenolpyruvate → GTP + Pyruvate  (cytosol)
   Genes: WP_052664186.1

73. Ribonucleoside-diphosphate reductase (ADP), EC 1.17.4.1
   ADP + Reduced thioredoxin → DADP + H2O + Oxidized thioredoxin  (cytosol)
   Genes: WP_052667475.1 or WP_083441546.1 or WP_083441751.1

74. Deoxyadenylate kinase, EC 2.7.4.3
   ATP + DAMP ⇌ ADP + DADP  (cytosol)
   Genes: WP_052664380.1 or WP_052664990.1

75. Nucleoside-diphosphate kinase (ATP:dADP), EC 2.7.4.6
   ATP + DADP ⇌ ADP + DATP  (cytosol)
   Genes: WP_052668887.1

76. DATP amine hydrolysis (spontaneous)
   DATP + H+ + H2O → DITP + Ammonium  (cytosol)
   Genes: none (spontaneous)

77. Nucleoside triphosphate pyrophosphorylase (ditp), EC 3.6.1.66
   DITP + H2O → DIMP + H+ + Diphosphate  (cytosol)
   Genes: WP_052666087.1 or WP_083442297.1

78. 5'-nucleotidase (dIMP)
   DIMP + H2O → Deoxyinosine + Phosphate  (cytosol)

79. Nucleoside triphosphate pyrophosphorylase (datp), EC 3.6.1.19
   DATP + H2O → DAMP + H+ + Diphosphate  (cytosol)
   Genes: WP_052666087.1

80. 5'-nucleotidase (dAMP), EC 3.1.3.89
   DAMP + H2O → Deoxyadenosine + Phosphate  (cytosol)
   Genes: WP_052667811.1

81. Deoxyadenosine deaminase, EC 3.5.4.4
   Deoxyadenosine + H+ + H2O → Deoxyinosine + Ammonium  (cytosol)
   Genes: WP_083441898.1

82. Ribonucleoside-diphosphate reductase (GDP), EC 1.17.4.1
   GDP + Reduced thioredoxin → DGDP + H2O + Oxidized thioredoxin  (cytosol)
   Genes: WP_052667475.1 or WP_083441546.1 or WP_083441751.1

83. Deoxyguanylate kinase (dGMP:ATP), EC 2.7.4.8
   ATP + DGMP ⇌ ADP + DGDP  (cytosol)
   Genes: WP_052667129.1 or WP_052667366.1

84. Nucleoside-diphosphate kinase (ATP:dGDP), EC 2.7.4.6
   ATP + DGDP ⇌ ADP + DGTP  (cytosol)
   Genes: WP_052668887.1

85. Nucleoside triphosphate pyrophosphorylase (dgtp), EC 3.6.1.19
   DGTP + H2O → DGMP + H+ + Diphosphate  (cytosol)
   Genes: WP_052666087.1 or WP_083442088.1

86. 5'-nucleotidase (dGMP), EC 3.1.3.89
   DGMP + H2O → Deoxyguanosine + Phosphate  (cytosol)
   Genes: WP_052667811.1

87. Nucleoside triphosphate tripolyhydrolase, EC 3.1.5.1
   DGTP + H2O → Deoxyguanosine + Inorganic triphosphate  (cytosol)
   Genes: WP_052669610.1

88. Ribonucleoside-diphosphate reductase (UDP), EC 1.17.4.1
   Reduced thioredoxin + UDP → DUDP + H2O + Oxidized thioredoxin  (cytosol)
   Genes: WP_052667475.1 or WP_083441546.1 or WP_083441751.1

89. Ribonucleoside-triphosphate reductase (ATP) (flavodoxin)
   ATP + Flavodoxin (reduced) - obsolete → DATP + H2O + Flavodoxin (oxidized) - obsolete  (cytosol)

90. Ribonucleoside-triphosphate reductase (ATP) (flavodoxin)
   ATP + 2 Flavodoxin reduced + 2 H+ → DATP + 2 Flavodoxin semi oxidized + H2O  (cytosol)

91. DTMP kinase, EC 2.7.4.9
   ATP + DTMP ⇌ ADP + DTDP  (cytosol)
   Genes: WP_052665469.1

92. Nucleoside-diphosphate kinase (ATP:dTDP), EC 2.7.4.6
   ATP + DTDP ⇌ ADP + DTTP  (cytosol)
   Genes: WP_052668887.1

93. Nucleoside triphosphate pyrophosphorylase (dttp), EC 3.6.1.19
   DTTP + H2O → DTMP + H+ + Diphosphate  (cytosol)
   Genes: WP_052666087.1

94. 5'-nucleotidase (dTMP), EC 3.1.3.89
   DTMP + H2O → Phosphate + Thymidine  (cytosol)
   Genes: WP_052667811.1 or WP_083442085.1 or WP_083442189.1

95. Thymidine kinase (ATP:thymidine), EC 2.7.1.21
   ATP + Thymidine → ADP + DTMP + H+  (cytosol)
   Genes: WP_083441160.1

Genes: WP_052668526.1, WP_083441898.1, WP_083441601.1, WP_052664380.1, WP_052665300.1, WP_052665653.1, WP_052666870.1, WP_083441209.1, WP_052665299.1, WP_052667488.1, WP_052667319.1, WP_083441322.1, WP_052664671.1, WP_052664854.1, WP_052669928.1, WP_052667429.1, WP_052664990.1, WP_052665161.1, WP_052667129.1, WP_052667366.1, WP_052664692.1, WP_052664967.1, WP_052665290.1, WP_052665527.1, WP_052665897.1, WP_052666855.1, WP_052666934.1, WP_052668684.1, WP_052669067.1, WP_083441093.1, WP_083441261.1, WP_052665469.1, WP_083441160.1, WP_052667422.1, WP_052669340.1, WP_052666087.1, WP_052669701.1, WP_052667320.1, WP_052665207.1, WP_052665486.1, WP_052665173.1, WP_052665310.1, WP_052668887.1, WP_052668942.1, WP_052667811.1, WP_083442085.1, WP_083442189.1, WP_052667137.1, WP_083442088.1, WP_083442297.1, WP_052664183.1, WP_052667536.1, WP_052668123.1, WP_052669610.1, WP_052668287.1, WP_083441191.1, WP_083441470.1, WP_052664186.1, WP_052667475.1, WP_083441546.1, WP_083441751.1, WP_052666446.1, WP_052664188.1, WP_052667355.1, WP_052667920.1